glycerol-3-phosphate to fumarate electron transfer in Paragemmobacter aquarius
Subsystem of Gemmobacter-aquarius (paromita98/RECONSTRUCTION-OF-GENOME-SCALE-METABOLIC-MODEL), a genome-scale metabolic model of Paragemmobacter aquarius. It holds 13 reactions and 3 genes.

1. glycerol-3-phosphate dehydrogenase (menaquinone 7) (rxn05739_c0), EC 1.1.5.3
   Glycerol-3-phosphate + Menaquinone 7 -> Glycerone-phosphate + mql7  (cytosol)
   Genes: NZ_CP028918_1_716013_714517

2. sn-glycerol 3-phosphate:ubiquinone-8 oxidoreductase (rxn08556_c0), EC 1.1.5.3
   Glycerol-3-phosphate + Ubiquinone-8 -> Glycerone-phosphate + Ubiquinol-8  (cytosol)
   Genes: NZ_CP028918_1_716013_714517

3. glycerol-3-phosphate dehydrogenase (methylmenaquinone 7) (rxn13709_c0), EC 1.1.5.3
   Glycerol-3-phosphate + methylmenaquinone 7 -> Glycerone-phosphate + methymenaquinol 7  (cytosol)
   Genes: NZ_CP028918_1_716013_714517

4. sn-glycerol 3-phosphate:ubiquinone oxidoreductase (rxn14017_c0), EC 1.1.5.3
   Glycerol-3-phosphate + Q -> Glycerone-phosphate + QH2  (cytosol)
   Genes: NZ_CP028918_1_716013_714517

5. sn-glycerol 3-phosphate:quinone oxidoreductase (rxn14229_c0), EC 1.1.5.3
   Glycerol-3-phosphate + Chinone -> Glycerone-phosphate + Quinol  (cytosol)
   Genes: NZ_CP028918_1_716013_714517

6. fumarate reductase (rxn08527_c0), EC 1.3.5.1
   Fumarate + Menaquinol 8 -> Succinate + Menaquinone 8  (cytosol)
   Genes: NZ_CP028918_1_2706923_2706237

7. fumarate reductase complex (i.e. FRD, involved in anaerobic respiration, repressed in aerobic respiration) (rxn09272_c0), EC 1.3.5.1
   Succinate + Ubiquinone-8 -> Fumarate + Ubiquinol-8  (cytosol)
   Genes: NZ_CP028918_1_2706923_2706237 or NZ_CP028918_1_2709538_2707760

8. fumarate reductase (rxn08528_c0), EC 1.3.5.1
   Fumarate + 2-Demethylmenaquinol 8 -> Succinate + 2-Demethylmenaquinone 8  (cytosol)
   Genes: NZ_CP028918_1_2706923_2706237

9. Succinic dehydrogenase (rxn09417_c0), EC 1.3.5.1
   Succinate + Ubiquinone-6 -> Fumarate + Ubiquinol-6  (cytosol)
   Genes: NZ_CP028918_1_2706923_2706237 or NZ_CP028918_1_2709538_2707760

10. succinate dehydrogenase (menaquinol 7:0 proton) (rxn13706_c0), EC 1.3.5.1
   Fumarate [cytosol] + mql7 [extracellular space] <-> Succinate [cytosol] + Menaquinone 7 [extracellular space]
   Genes: NZ_CP028918_1_2706923_2706237

11. succinate dehydrogenase (methylmenaquinol 7: 0proton) (rxn13707_c0), EC 1.3.5.1
   Fumarate [cytosol] + methymenaquinol 7 [extracellular space] -> Succinate [cytosol] + methylmenaquinone 7 [extracellular space]
   Genes: NZ_CP028918_1_2706923_2706237

12. anaerobic glycerol-3-phosphate dehydrogenase (rxn08558_c0), EC 1.1.5.3
   Glycerol-3-phosphate + 2-Demethylmenaquinone 8 -> Glycerone-phosphate + 2-Demethylmenaquinol 8  (cytosol)
   Genes: NZ_CP028918_1_716013_714517

13. glycerol-3-phosphate dehydrogenase (menaquinone-8) (rxn08557_c0), EC 1.1.5.3
   Glycerol-3-phosphate + Menaquinone 8 -> Glycerone-phosphate + Menaquinol 8  (cytosol)
   Genes: NZ_CP028918_1_716013_714517